Organism: Longilinea arvoryzae. Proteins placed by automatic annotation (unreviewed entries).

Sub-pathway: L-proline from L-glutamate 5-semialdehyde
Step 1 of 1: pyrroline-5-carboxylate reductase (EC 1.5.1.2). Genes: proC (LARV_02955, A0A0S7BMZ1)
  L-proline + NAD(+) = (S)-1-pyrroline-5-carboxylate + NADH + 2 H(+) [RHEA:14105]
  L-proline + NADP(+) = (S)-1-pyrroline-5-carboxylate + NADPH + 2 H(+) [RHEA:14109]

Not placed at a step:
Other members. Genes: LARV_02355 (A0A0S7BJD9)

Pathway: L-proline biosynthesis (amino-acid biosynthesis) in Longilinea arvoryzae.
